MapMan bin: Nucleotide metabolism > deoxynucleotides > salvage pathway > multisubstrate deoxyribonucleoside kinase (TK2)
Species: Cucumis sativus
Database: MapMan bin assignment (MapMan store resource 536)
Identifier: 6.3.2.2
Parent bin: Nucleotide metabolism > deoxynucleotides > salvage pathway

Genes assigned to this bin (1):
- csav3_5g040400
